A KEGG organism pathway
Organism: Streptococcus gallolyticus UCN34 (Prokaryotes > Bacteria > Bacilli > Streptococcus)
Projected from a reference pathway through KEGG orthologs, so not all of it need apply to this organism.

Reactions:
  beta-Alanine => Pantothenate. ATP + (R)-Pantoate + beta-Alanine <=> AMP + Diphosphate + Pantothenate (R02473, EC 6.3.2.1). Catalysed by pantoate--beta-alanine ligase: panC (GALLO_0160).
  L-Aspartate => beta-Alanine. L-Aspartate <=> beta-Alanine + CO2 (R00489, EC 4.1.1.11). Catalysed by aspartate 1-decarboxylase: panD (GALLO_0159).

Name of this pathway: beta-Alanine metabolism - Streptococcus gallolyticus UCN34
KEGG pathway sga00410
Class: Metabolism > Metabolism of other amino acids
